Organism: Cladophialophora bantiana CBS 173.52. Proteins placed by automatic annotation (unreviewed entries).

Member: gluconokinase (EC 2.7.1.12). Genes: Z519_07994 (A0A0D2HK40), Z519_04037 (A0A0D2HPU4), Z519_01843 (A0A0D2IN86)
  D-gluconate + ATP = 6-phospho-D-gluconate + ADP + H(+) [RHEA:19433]

Pathway: D-gluconate degradation (carbohydrate acid metabolism) in Cladophialophora bantiana CBS 173.52.
